Tetrahydrofolate biosynthesis in Duganella aquatilis

Class: Cofactor biosynthesis. Proteins placed by automatic annotation (unreviewed entries).

Sub-pathway: 7,8-dihydrofolate from 2-amino-4-hydroxy-6-hydroxymethyl-7,8-dihydropteridine diphosphate and 4-aminobenzoate
Step 1 of 2: dihydropteroate synthase (EC 2.5.1.15). Genes: folP (GJ698_21430, A0A844DF45)
  (7,8-dihydropterin-6-yl)methyl diphosphate + 4-aminobenzoate = 7,8-dihydropteroate + diphosphate [RHEA:19949]
Step 2 of 2: tetrahydrofolate synthase (EC 6.3.2.17); dihydrofolate synthase (EC 6.3.2.12). Genes: folC (GJ698_27250, A0A844DH79)
  (6S)-5,6,7,8-tetrahydrofolyl-(gamma-L-Glu)(n) + L-glutamate + ATP = (6S)-5,6,7,8-tetrahydrofolyl-(gamma-L-Glu)(n+1) + ADP + phosphate + H(+) [RHEA:10580]
  7,8-dihydropteroate + L-glutamate + ATP = 7,8-dihydrofolate + ADP + phosphate + H(+) [RHEA:23584]
  10-formyltetrahydrofolyl-(gamma-L-Glu)(n) + L-glutamate + ATP = 10-formyltetrahydrofolyl-(gamma-L-Glu)(n+1) + ADP + phosphate + H(+) [RHEA:51904]
  (6R)-5,10-methylenetetrahydrofolyl-(gamma-L-Glu)(n) + L-glutamate + ATP = (6R)-5,10-methylenetetrahydrofolyl-(gamma-L-Glu)(n+1) + ADP + phosphate + H(+) [RHEA:51912]

Sub-pathway: 5,6,7,8-tetrahydrofolate from 7,8-dihydrofolate
Step 1 of 1: dihydrofolate reductase (EC 1.5.1.3). Genes: GJ698_06330 (A0A844D8X6)
  (6S)-5,6,7,8-tetrahydrofolate + NADP(+) = 7,8-dihydrofolate + NADPH + H(+) [RHEA:15009]

Not placed at a step:
Other members. Genes: folK (GJ698_18860, A0A844DCH2)
